Organism: Helicobacter equorum. Proteins placed by automatic annotation (unreviewed entries).

Sub-pathway: L-cysteine from L-serine
Step 2 of 2: cysteine synthase (EC 2.5.1.47). Genes: cysK (CQA54_08075, A0A3D8ILN8)
  O-acetyl-L-serine + hydrogen sulfide = L-cysteine + acetate [RHEA:14829]

Pathway: L-cysteine biosynthesis (amino-acid biosynthesis) in Helicobacter equorum.
